Flagellar assembly - Tepidanaerobacter acetatoxydans Re1
KEGG pathway tep02040
Organism: Tepidanaerobacter acetatoxydans Re1 (Prokaryotes > Bacteria > Clostridia > Tepidanaerobacter)
Projected from a reference pathway through KEGG orthologs, so not all of it need apply to this organism.
Only part of this genome's gene assignments is listed here.
Class: Cellular Processes > Cell motility

[Genes]
TepRe1_0857: flagellar hook-associated 2 domain-containing protein [K02407]
TepRe1_1220: flagellar motor switch protein FliG [K02410]
TepRe1_1234: CheC, inhibitor of MCP methylation / FliN fusion protein [K02417]
TepRe1_0858: flagellar protein FliS [K02422]
TepRe1_1231: OmpA/MotB domain protein [K02557]
